O-Antigen nucleotide sugar biosynthesis - Limimaricola variabilis
KEGG pathway lvr00541
Organism: Limimaricola variabilis (Prokaryotes > Bacteria > Alphaproteobacteria > Limimaricola)
Projected from a reference pathway through KEGG orthologs, so not all of it need apply to this organism.
Class: Metabolism > Glycan biosynthesis and metabolism

The O-antigen is a repetitive glycan polymer with a repeat unit of two to six sugar residues, and comprises the outermost and immunogenic domain of the lipopolysaccharide (map00540). Most of the sugar residues are derived from nucleotide sugars and the genes for their biosynthesis seem to be well conserved among Gram-negative bacterial species. They include UDP-sugars synthesized from Glc-1P via UDP-Glc or from GlcNAc-1P via UDP-GlcNAc, GDP-sugars synthesized from Fru-6P via GDP-Man, and dTDP-sugars and CDP-sugars synthesized from Glc-1P via dTDP-Glc and CDP-Glc, respectively. CMP-sugars are also synthesized from UDP-GlcNAc. The O-antigen nucleotide sugar biosynthesis genes often form gene clusters with glycosyltransferase genes and other processing genes such as for translocation and polymerization.

UDP-ManNAc3NAcA biosynthesis, UDP-GlcNAc => UDP-ManNAc3NAcA (module M01035, complete in this genome)
(1) UDP-N-acetyl-alpha-D-glucosamine => UDP-N-acetyl-2-amino-2-deoxy-D-glucuronate. UDP-N-acetyl-alpha-D-glucosamine + 2 NAD+ + H2O <=> UDP-N-acetyl-2-amino-2-deoxy-D-glucuronate + 2 NADH + 2 H+ (R00421, EC 1.1.1.136). Catalysed by UDP-N-acetyl-D-glucosamine dehydrogenase: T8T21_17095, T8T21_20735.
(2) UDP-N-acetyl-2-amino-2-deoxy-D-glucuronate => UDP-2-acetamido-2-deoxy-alpha-D-ribo-hex-3-uluronate. UDP-N-acetyl-2-amino-2-deoxy-D-glucuronate + NAD+ <=> UDP-2-acetamido-2-deoxy-alpha-D-ribo-hex-3-uluronate + NADH + H+ (R10140, EC 1.1.1.335). Catalysed by UDP-N-acetyl-2-amino-2-deoxyglucuronate dehydrogenase: T8T21_17100.
(3) UDP-2-acetamido-2-deoxy-alpha-D-ribo-hex-3-uluronate => UDP-2-acetamido-3-amino-2,3-dideoxy-alpha-D-glucuronate. UDP-2-acetamido-2-deoxy-alpha-D-ribo-hex-3-uluronate + L-Glutamate <=> UDP-2-acetamido-3-amino-2,3-dideoxy-alpha-D-glucuronate + 2-Oxoglutarate (R10141, EC 2.6.1.98). Catalysed by UDP-2-acetamido-2-deoxy-ribo-hexuluronate aminotransferase: T8T21_17110, T8T21_20750.
(4) UDP-2-acetamido-3-amino-2,3-dideoxy-alpha-D-glucuronate => UDP-2,3-diacetamido-2,3-dideoxy-alpha-D-glucuronate. Acetyl-CoA + UDP-2-acetamido-3-amino-2,3-dideoxy-alpha-D-glucuronate <=> CoA + UDP-2,3-diacetamido-2,3-dideoxy-alpha-D-glucuronate (R10100, EC 2.3.1.201). Catalysed by UDP-2-acetamido-3-amino-2,3-dideoxy-glucuronate N-acetyltransferase: T8T21_17105.
(5) UDP-2,3-diacetamido-2,3-dideoxy-alpha-D-glucuronate <=> UDP-2,3-diacetamido-2,3-dideoxy-alpha-D-mannuronate (R09600, EC 5.1.3.23). Catalysed by UDP-GlcNAc3NAcA epimerase: wecB (T8T21_17175), T8T21_20775.

dTDP-L-Rha biosynthesis, Glc-1P => dTDP-L-Rha (module M00793, complete in this genome)
(1) D-Glucose 1-phosphate => dTDP-glucose. dTTP + D-Glucose 1-phosphate <=> Diphosphate + dTDP-glucose (R02328, EC 2.7.7.24). Catalysed by glucose-1-phosphate thymidylyltransferase: rfbA (T8T21_15860).
(2) dTDP-glucose => dTDP-4-oxo-6-deoxy-D-glucose. dTDP-glucose <=> dTDP-4-oxo-6-deoxy-D-glucose + H2O (R06513, EC 4.2.1.46). Catalysed by dTDP-glucose 4,6-dehydratase: rfbB (T8T21_15845).
(3) dTDP-4-oxo-6-deoxy-D-glucose <=> dTDP-4-dehydro-beta-L-rhamnose (R06514, EC 5.1.3.13). Catalysed by dTDP-4-dehydrorhamnose 3,5-epimerase: rfbC (T8T21_15855).
(4) dTDP-4-dehydro-beta-L-rhamnose => dTDP-L-rhamnose. dTDP-L-rhamnose + NADP+ <=> dTDP-4-dehydro-beta-L-rhamnose + NADPH + H+ (R02777, EC 1.1.1.133). Catalysed by dTDP-4-dehydrorhamnose reductase: rfbD (T8T21_15850).

GDP-L-Fuc biosynthesis, GDP-Man => GDP-L-Fuc (module M01016, complete in this genome)
(1) GDP-mannose => GDP-4-dehydro-6-deoxy-D-mannose. GDP-mannose <=> GDP-4-dehydro-6-deoxy-D-mannose + H2O (R00888, EC 4.2.1.47). Catalysed by GDPmannose 4,6-dehydratase: gmd (T8T21_15815).
(2) GDP-4-dehydro-6-deoxy-D-mannose => GDP-L-fucose. GDP-L-fucose + NADP+ <=> GDP-4-dehydro-6-deoxy-D-mannose + NADPH + H+ (R05692, EC 1.1.1.271). Catalysed by GDP-L-fucose synthase: T8T21_15820.

Further reactions
UDP-glucose => UDP-glucuronate. UDP-glucose + H2O + 2 NAD+ <=> UDP-glucuronate + 2 NADH + 2 H+ (R00286, EC 1.1.1.22). Catalysed by UDPglucose 6-dehydrogenase: T8T21_20810.
D-Mannose 1-phosphate <=> GDP-mannose. GTP + D-Mannose 1-phosphate <=> Diphosphate + GDP-mannose (R00885, EC 2.7.7.13). Catalysed by mannose-1-phosphate guanylyltransferase / mannose-6-phosphate isomerase: T8T21_15825, T8T21_18515.
D-Glucose 1-phosphate <=> UDP-glucose. UTP + D-Glucose 1-phosphate <=> Diphosphate + UDP-glucose (R00289, EC 2.7.7.9). Catalysed by UTP--glucose-1-phosphate uridylyltransferase: galU (T8T21_10835).
N-Acetyl-alpha-D-glucosamine 1-phosphate => UDP-N-acetyl-alpha-D-glucosamine. UTP + N-Acetyl-alpha-D-glucosamine 1-phosphate <=> Diphosphate + UDP-N-acetyl-alpha-D-glucosamine (R00416, EC 2.7.7.23). Catalysed by bifunctional UDP-N-acetylglucosamine pyrophosphorylase / glucosamine-1-phosphate N-acetyltransferase: glmU (T8T21_15830), glmU (T8T21_06410).

Other genes on the map
galE (T8T21_14270): UDP-glucose 4-epimerase GalE [K01784; EC 5.1.3.2]
T8T21_19345: SDR family NAD(P)-dependent oxidoreductase [K08679; EC 5.1.3.6]
T8T21_19370: phosphomannomutase [K01840; EC 5.4.2.8]

Compounds on the reference map, across all species
UDP-glucose; UDP-N-acetyl-alpha-D-glucosamine; UDP-alpha-D-galactose; D-Fructose 6-phosphate; GDP-mannose; D-Glucose 1-phosphate; CMP-N-acetylneuraminate; UDP-glucuronate; UDP-N-acetyl-D-galactosamine; N-Acetylneuraminate; D-Mannose 6-phosphate; GDP-L-fucose; CDP-glucose; UDP-D-galacturonate; D-Mannose 1-phosphate; N-Acetyl-D-mannosamine; dTDP-4-dehydro-beta-L-rhamnose; dTDP-glucose; UDP-N-acetyl-D-mannosamine; CDP-4-dehydro-6-deoxy-D-glucose; GDP-4-dehydro-6-deoxy-D-mannose; CDP-abequose; UDP-L-iduronate; GDP-6-deoxy-D-talose; GDP-6-deoxy-D-mannose; dTDP-6-deoxy-beta-L-talose; dTDP-L-rhamnose; CDP-3,6-dideoxy-D-glucose; CDP-3,6-dideoxy-D-mannose; UDP-alpha-D-galactofuranose; dTDP-4-amino-4,6-dideoxy-D-glucose; CDP-4-dehydro-3,6-dideoxy-D-glucose; dTDP-4-amino-4,6-dideoxy-D-galactose; N-Acetyl-alpha-D-glucosamine 1-phosphate; UDP-N-acetyl-2-amino-2-deoxy-D-glucuronate; UDP-2-acetamido-4-dehydro-2,6-dideoxyglucose; UDP-2-acetamido-4-amino-2,4,6-trideoxy-alpha-D-glucose; dTDP-4-acetamido-4,6-dideoxy-D-glucose; UDP-N-acetyl-D-mannosaminouronate; dTDP-D-fucose; dTDP-4-oxo-6-deoxy-D-glucose; dTDP-3-oxo-6-deoxy-D-glucose; dTDP-3-amino-3,6-dideoxy-D-glucose; UDP-N-acetyl-D-galactosaminuronic acid; CDP-4-dehydro-3,6-dideoxy-D-glucose epimer; CDP-ascarylose; UDP-2,3-diacetamido-2,3-dideoxy-alpha-D-glucuronate; UDP-2,3-diacetamido-2,3-dideoxy-alpha-D-mannuronate; UDP-2-acetamido-2,6-dideoxy-beta-L-arabino-hexos-4-ulose; dTDP-3-amino-3,6-dideoxy-alpha-D-galactopyranose; dTDP-3-dehydro-6-deoxy-alpha-D-galactopyranose; UDP-4-amino-4,6-dideoxy-N-acetyl-beta-L-altrosamine; UDP-2,4-bis(acetamido)-2,4,6-trideoxy-beta-L-altropyranose; 2,4-Bis(acetamido)-2,4,6-trideoxy-beta-L-altropyranose; Pseudaminic acid; CMP-pseudaminic acid; dTDP-3-acetamido-3,6-dideoxy-alpha-D-galactopyranose; UDP-2-acetamido-3-amino-2,3-dideoxy-alpha-D-glucuronate; UDP-2-acetamido-2-deoxy-alpha-D-ribo-hex-3-uluronate; dTDP-4-acetamido-4,6-dideoxy-alpha-D-galactose; GDP-4-dehydro-3,6-dideoxy-alpha-D-mannose; GDP-beta-L-colitose; GDP-4-amino-4,6-dideoxy-alpha-D-mannose; GDP-4-acetamido-4,6-dideoxy-alpha-D-mannose; dTDP-alpha-D-fucofuranose; UDP-2-acetamido-2,6-dideoxy-beta-L-talose; UDP-2-acetamido-2,6-dideoxy-beta-L-lyxo-4-hexulose; UDP-N-acetyl-beta-L-fucosamine; UDP-2-acetamido-2-deoxy-alpha-D-galacturonamide; UDP-2,3-dideoxy-2-acetamido-3-acetamidino-alpha-D-mannuronic acid; UDP-2-acetamido-4-(D-alanylamino)-2,4,6-trideoxy-alpha-D-glucopyranose; UDP-2-acetamido-4-(D-alanylamino)-2,4,6-trideoxy-alpha-D-mannopyranose; 2-Acetamido-4-(D-alanylamino)-2,4,6-trideoxy-D-mannopyranose; 5-N-Acetyl-7-N-(D-alanyl)-legionaminic acid; CMP-5-N-acetyl-7-N-(D-alanyl)-legionaminic acid; UDP-2,4-diacetamido-2,4,6-trideoxy-beta-L-idose; UDP-2,4-diacetamido-2,4,6-trideoxy-beta-L-gulose; 2,4-Diacetamido-2,4,6-trideoxy-beta-L-gulose; 5,7-Diacetamido-3,5,7,9-tetradeoxy-L-glycero-D-galacto-non-2-ulosonic acid; CMP-5,7-diacetamido-3,5,7,9-tetradeoxy-L-glycero-D-galacto-non-2-ulosonic acid; dTDP-3-acetamido-3,6-dideoxy-alpha-D-glucose; UDP-2-acetamido-2,6-dideoxy-beta-L-mannose; UDP-2-acetamido-2,6-dideoxy-beta-L-glucose; UDP-2-acetamido-2,6-dideoxy-alpha-D-galactose; UDP-2-acetamido-2,6-dideoxy-alpha-D-glucose; UDP-2,6-dideoxy-2-acetamidino-beta-L-galactose; UDP-4-amino-4,6-dideoxy-N-acetyl-beta-L-idosamine; GDP-N-formyl-alpha-D-perosamine; UDP-2-acetamido-4-amino-2,4,6-trideoxy-D-galactose; UDP-2-acetamido-2-deoxy-L-altruronic acid

Modules complete in this genome
dTDP-L-Rha biosynthesis, Glc-1P => dTDP-L-Rha (M00793)
GDP-L-Fuc biosynthesis, GDP-Man => GDP-L-Fuc (M01016)
UDP-ManNAc3NAcA biosynthesis, UDP-GlcNAc => UDP-ManNAc3NAcA (M01035)

Related pathways
Amino sugar and nucleotide sugar metabolism
